# CHST12
Organism: Homo sapiens
Evidence: text mining, prediction, high-throughput screens or automatic expansion of pathway diagrams; not curated as such by hand
Identifier: Q9NRB3
Protein name: Carbohydrate sulfotransferase 12

Text-mined or predicted regulation:
Transcription factors without a cited paper, each regulates transcription of CHST12: CEBPA, CTCF, EGR1, ESR1, ETS1, FOS, FOXA1, GATA2, GATA3, RUNX1, STAT1, TAL1, TFAP2C [PAZAR, DoRothEA confidence D]; HSF1, KLF1, MBD2, MBD3, MNT, NFKB1, SOX9, STAT5A, ZNF217 [ReMap, DoRothEA confidence D]; LYL1 [ARACNe-GTEx, ReMap, DoRothEA confidence C]; ZBTB33 [HOCOMOCO, JASPAR, ReMap, DoRothEA confidence C]